A KEGG organism pathway
Organism: Sediminibacillus dalangtanensis (Prokaryotes > Bacteria > Bacilli > Sediminibacillus)
Derived from the reference map by orthology, which does not show that the pathway is active here.

## Reaction sequence 1
(1) 5-Phospho-alpha-D-ribose 1-diphosphate + L-Glutamine => 5-Phosphoribosylamine. 5-Phosphoribosylamine + Diphosphate + L-Glutamate <=> L-Glutamine + 5-Phospho-alpha-D-ribose 1-diphosphate + H2O (R01072, EC 2.4.2.14). Catalysed by amidophosphoribosyltransferase: ERJ70_02100.
(2) 5-Phosphoribosylamine => 5'-Phosphoribosylglycinamide. ATP + 5-Phosphoribosylamine + Glycine <=> ADP + Orthophosphate + 5'-Phosphoribosylglycinamide (R04144, EC 6.3.4.13). Catalysed by phosphoribosylamine---glycine ligase: purD (ERJ70_02120).
(3) 5'-Phosphoribosylglycinamide => 5'-Phosphoribosyl-N-formylglycinamide. 10-Formyltetrahydrofolate + 5'-Phosphoribosylglycinamide <=> Tetrahydrofolate + 5'-Phosphoribosyl-N-formylglycinamide (R04325, EC 2.1.2.2). Catalysed by phosphoribosylglycinamide formyltransferase 1: purN (ERJ70_02110). Alternatively: Formate + ATP + 5'-Phosphoribosylglycinamide <=> ADP + Orthophosphate + 5'-Phosphoribosyl-N-formylglycinamide (R06974, EC 6.3.1.21). Catalysed by phosphoribosylglycinamide formyltransferase 2: purT (ERJ70_07025).
(4) 5'-Phosphoribosyl-N-formylglycinamide => 2-(Formamido)-N1-(5'-phosphoribosyl)acetamidine. ATP + 5'-Phosphoribosyl-N-formylglycinamide + L-Glutamine + H2O <=> ADP + Orthophosphate + 2-(Formamido)-N1-(5'-phosphoribosyl)acetamidine + L-Glutamate (R04463, EC 6.3.5.3). Catalysed by phosphoribosylformylglycinamidine synthase subunit PurS: purS (ERJ70_02085); phosphoribosylformylglycinamidine synthase subunit PurQ / glutaminase: purQ (ERJ70_02090); phosphoribosylformylglycinamidine synthase subunit PurL: purL (ERJ70_02095).
(5) 2-(Formamido)-N1-(5'-phosphoribosyl)acetamidine => Aminoimidazole ribotide. ATP + 2-(Formamido)-N1-(5'-phosphoribosyl)acetamidine <=> ADP + Orthophosphate + Aminoimidazole ribotide (R04208, EC 6.3.3.1). Catalysed by phosphoribosylformylglycinamidine cyclo-ligase: ERJ70_02105.
(6) Aminoimidazole ribotide => 5-Carboxyamino-1-(5-phospho-D-ribosyl)imidazole. ATP + Aminoimidazole ribotide + HCO3- <=> ADP + Orthophosphate + 5-Carboxyamino-1-(5-phospho-D-ribosyl)imidazole (R07404, EC 6.3.4.18). Catalysed by 5-(carboxyamino)imidazole ribonucleotide synthase: purK (ERJ70_02070).
(7) 5-Carboxyamino-1-(5-phospho-D-ribosyl)imidazole <=> 1-(5-Phospho-D-ribosyl)-5-amino-4-imidazolecarboxylate (R07405, EC 5.4.99.18). Catalysed by 5-(carboxyamino)imidazole ribonucleotide mutase: purE (ERJ70_02065).
(8) 1-(5-Phospho-D-ribosyl)-5-amino-4-imidazolecarboxylate <=> 1-(5'-Phosphoribosyl)-5-amino-4-(N-succinocarboxamide)-imidazole. ATP + 1-(5-Phospho-D-ribosyl)-5-amino-4-imidazolecarboxylate + L-Aspartate <=> ADP + Orthophosphate + 1-(5'-Phosphoribosyl)-5-amino-4-(N-succinocarboxamide)-imidazole (R04591, EC 6.3.2.6). Catalysed by phosphoribosylaminoimidazole-succinocarboxamide synthase: ERJ70_02080.
(9) 1-(5'-Phosphoribosyl)-5-amino-4-(N-succinocarboxamide)-imidazole <=> 1-(5'-Phosphoribosyl)-5-amino-4-imidazolecarboxamide. 1-(5'-Phosphoribosyl)-5-amino-4-(N-succinocarboxamide)-imidazole <=> Fumarate + 1-(5'-Phosphoribosyl)-5-amino-4-imidazolecarboxamide (R04559, EC 4.3.2.2). Catalysed by adenylosuccinate lyase: purB (ERJ70_02075).
(10) 1-(5'-Phosphoribosyl)-5-amino-4-imidazolecarboxamide => 1-(5'-Phosphoribosyl)-5-formamido-4-imidazolecarboxamide. 10-Formyltetrahydrofolate + 1-(5'-Phosphoribosyl)-5-amino-4-imidazolecarboxamide <=> Tetrahydrofolate + 1-(5'-Phosphoribosyl)-5-formamido-4-imidazolecarboxamide (R04560, EC 2.1.2.3). Catalysed by phosphoribosylaminoimidazolecarboxamide formyltransferase / IMP cyclohydrolase: purH (ERJ70_02115).
(11) 1-(5'-Phosphoribosyl)-5-formamido-4-imidazolecarboxamide <=> IMP. IMP + H2O <=> 1-(5'-Phosphoribosyl)-5-formamido-4-imidazolecarboxamide (R01127, EC 3.5.4.10). Catalysed by phosphoribosylaminoimidazolecarboxamide formyltransferase / IMP cyclohydrolase: purH.

## Reaction sequence 2
(1) IMP => Xanthosine 5'-phosphate. IMP + NAD+ + H2O <=> Xanthosine 5'-phosphate + NADH + H+ (R01130, EC 1.1.1.205). Catalysed by IMP dehydrogenase: guaB (ERJ70_19115).
(2) Xanthosine 5'-phosphate => GMP. ATP + Xanthosine 5'-phosphate + Ammonia <=> AMP + Diphosphate + GMP (R01230, EC 6.3.5.2). Catalysed by GMP synthase (glutamine-hydrolysing): guaA (ERJ70_02040). Alternatively: ATP + Xanthosine 5'-phosphate + L-Glutamine + H2O <=> AMP + Diphosphate + GMP + L-Glutamate (R01231, EC 6.3.5.2). Catalysed by GMP synthase (glutamine-hydrolysing): guaA.
(3) GMP <=> GDP. ATP + GMP <=> ADP + GDP (R00332, EC 2.7.4.8). Catalysed by guanylate kinase: ERJ70_08645.
(4) GDP <=> GTP. ATP + GDP <=> ADP + GTP (R00330, EC 2.7.4.6). Catalysed by nucleoside-diphosphate kinase: ERJ70_10300.

## Reaction sequence 3
(1) IMP => N6-(1,2-Dicarboxyethyl)-AMP. GTP + IMP + L-Aspartate <=> GDP + Orthophosphate + N6-(1,2-Dicarboxyethyl)-AMP (R01135, EC 6.3.4.4). Catalysed by adenylosuccinate synthase: ERJ70_18900.
(2) N6-(1,2-Dicarboxyethyl)-AMP => AMP. N6-(1,2-Dicarboxyethyl)-AMP <=> Fumarate + AMP (R01083, EC 4.3.2.2). Catalysed by adenylosuccinate lyase: purB.
(3) AMP <=> ADP. ATP + AMP <=> 2 ADP (R00127, EC 2.7.4.3). Catalysed by adenylate kinase: ERJ70_00220.
(4) ADP <=> ATP. ATP + NDP <=> ADP + Nucleoside triphosphate (R00331, EC 2.7.4.6). Catalysed by nucleoside-diphosphate kinase: ERJ70_10300.

## Reaction sequence 4
(1) ADP => dADP. dADP + Thioredoxin disulfide + H2O <=> Thioredoxin + ADP (R02017, EC 1.17.4.1). Catalysed by ribonucleoside-diphosphate reductase alpha chain: ERJ70_01325, ERJ70_11150; ribonucleoside-diphosphate reductase beta chain: ERJ70_01330, ERJ70_18820.
(2) dADP <=> dATP. ATP + dADP <=> ADP + dATP (R01137, EC 2.7.4.6). Catalysed by nucleoside-diphosphate kinase: ERJ70_10300.
(3) New starting compound: GDP => dGDP. dGDP + Thioredoxin disulfide + H2O <=> GDP + Thioredoxin (R02019, EC 1.17.4.1). Catalysed by ribonucleoside-diphosphate reductase alpha chain: ERJ70_01325, ERJ70_11150; ribonucleoside-diphosphate reductase beta chain: ERJ70_01330, ERJ70_18820.
(4) dGDP <=> dGTP. ATP + dGDP <=> ADP + dGTP (R01857, EC 2.7.4.6). Catalysed by nucleoside-diphosphate kinase: ERJ70_10300.
(5) New starting compound: CDP => dCDP. dCDP + Thioredoxin disulfide + H2O <=> Thioredoxin + CDP (R02024, EC 1.17.4.1). Catalysed by ribonucleoside-diphosphate reductase alpha chain: ERJ70_01325, ERJ70_11150; ribonucleoside-diphosphate reductase beta chain: ERJ70_01330, ERJ70_18820.
(6) dCDP => dCTP. ATP + dCDP <=> ADP + dCTP (R02326, EC 2.7.4.6). Catalysed by nucleoside-diphosphate kinase: ERJ70_10300.
(7) New starting compound: UDP => dUDP. dUDP + Thioredoxin disulfide + H2O <=> Thioredoxin + UDP (R02018, EC 1.17.4.1). Catalysed by ribonucleoside-diphosphate reductase alpha chain: ERJ70_01325, ERJ70_11150; ribonucleoside-diphosphate reductase beta chain: ERJ70_01330, ERJ70_18820.
(8) dUDP => dUTP. ATP + dUDP <=> ADP + dUTP (R02331, EC 2.7.4.6). Catalysed by nucleoside-diphosphate kinase: ERJ70_10300.

## Reaction sequence 5 (genes listed for only part of it)
(1) AMP => IMP. Reaction R00181. No gene is listed for this step.
(2) IMP => Inosine. IMP + H2O <=> Inosine + Orthophosphate (R01126, EC 3.1.3.5). Catalysed by 5'-nucleotidase: ERJ70_16640.
(3) From the substrate of step 1: AMP => Adenosine. AMP + H2O <=> Adenosine + Orthophosphate (R00183, EC 3.1.3.5). Catalysed by 5'-nucleotidase: ERJ70_16640.
(4) Adenosine => Inosine. Adenosine + H2O <=> Inosine + Ammonia (R01560, EC 3.5.4.4). Catalysed by adenosine deaminase: add (ERJ70_15645); purine-nucleoside/S-methyl-5'-thioadenosine phosphorylase / adenosine deaminase: pgeF (ERJ70_08520).
(5) Inosine <=> Hypoxanthine. Inosine + Orthophosphate <=> Hypoxanthine + alpha-D-Ribose 1-phosphate (R01863, EC 2.4.2.1). Catalysed by purine-nucleoside phosphorylase: ERJ70_10645; purine-nucleoside phosphorylase: deoD (ERJ70_13285); purine-nucleoside/S-methyl-5'-thioadenosine phosphorylase / adenosine deaminase: pgeF.
(6) Hypoxanthine => Xanthine. Reaction R01768 or R01769. No gene is listed for this step.
(7) Xanthine => Urate. Reaction R02103 or R02107. No gene is listed for this step.

## Reaction sequence 6 (genes listed for only part of it)
(1) GMP => Guanosine. GMP + H2O <=> Guanosine + Orthophosphate (R01227, EC 3.1.3.5). Catalysed by 5'-nucleotidase: ERJ70_16640.
(2) Guanosine <=> Guanine. Guanosine + Orthophosphate <=> Guanine + alpha-D-Ribose 1-phosphate (R02147, EC 2.4.2.1). Catalysed by purine-nucleoside phosphorylase: ERJ70_10645; purine-nucleoside phosphorylase: deoD; purine-nucleoside/S-methyl-5'-thioadenosine phosphorylase / adenosine deaminase: pgeF.
(3) Guanine => Xanthine. Guanine + H2O <=> Xanthine + Ammonia (R01676, EC 3.5.4.3). Catalysed by guanine deaminase: ERJ70_14960.
(4) Xanthine => Urate. Reaction R02103 or R02107. No gene is listed for this step.

## Further reactions
D-Ribose 5-phosphate => 5-Phospho-alpha-D-ribose 1-diphosphate. ATP + D-Ribose 5-phosphate <=> AMP + 5-Phospho-alpha-D-ribose 1-diphosphate (R01049, EC 2.7.6.1). Catalysed by ribose-phosphate pyrophosphokinase: ERJ70_15570, ERJ70_19410.
1-(5'-Phosphoribosyl)-5-amino-4-imidazolecarboxamide <=> 5-Amino-4-imidazolecarboxyamide. 1-(5'-Phosphoribosyl)-5-amino-4-imidazolecarboxamide + Diphosphate <=> 5-Amino-4-imidazolecarboxyamide + 5-Phospho-alpha-D-ribose 1-diphosphate (R04378, EC 2.4.2.7). Catalysed by adenine phosphoribosyltransferase: ERJ70_11875.
Adenine => Hypoxanthine. Adenine + H2O <=> Hypoxanthine + Ammonia (R01244, EC 3.5.4.2). Catalysed by adenine deaminase: ERJ70_02125.
Hypoxanthine => IMP. IMP + Diphosphate <=> Hypoxanthine + 5-Phospho-alpha-D-ribose 1-diphosphate (R01132, EC 2.4.2.8). Catalysed by hypoxanthine phosphoribosyltransferase: hpt (ERJ70_19565).
Adenine <=> Deoxyadenosine. Deoxyadenosine + Orthophosphate <=> Adenine + 2-Deoxy-D-ribose 1-phosphate (R02557, EC 2.4.2.1). Catalysed by purine-nucleoside phosphorylase: ERJ70_10645; purine-nucleoside phosphorylase: deoD.
Deoxyadenosine => dAMP. ATP + Deoxyadenosine <=> ADP + dAMP (R02089, EC 2.7.1.76). Catalysed by deoxyadenosine/deoxycytidine kinase: ERJ70_19170.
dAMP <=> dADP. ATP + dAMP <=> ADP + dADP (R01547, EC 2.7.4.3). Catalysed by adenylate kinase: ERJ70_00220.
dAMP <=> Deoxyadenosine. dAMP + H2O <=> Deoxyadenosine + Orthophosphate (R02088, EC 3.1.3.5). Catalysed by 5'-nucleotidase: ERJ70_16640.
Deoxyadenosine => Deoxyinosine. Deoxyadenosine + H2O <=> Deoxyinosine + Ammonia (R02556, EC 3.5.4.4). Catalysed by adenosine deaminase: add.
Deoxyinosine <=> Hypoxanthine. Deoxyinosine + Orthophosphate <=> Hypoxanthine + 2-Deoxy-D-ribose 1-phosphate (R02748, EC 2.4.2.1). Catalysed by purine-nucleoside phosphorylase: ERJ70_10645; purine-nucleoside phosphorylase: deoD.
AMP <=> Adenine. AMP + Diphosphate <=> Adenine + 5-Phospho-alpha-D-ribose 1-diphosphate (R00190, EC 2.4.2.7). Catalysed by adenine phosphoribosyltransferase: ERJ70_11875.
Adenosine <=> Adenine. Adenosine + Orthophosphate <=> Adenine + alpha-D-Ribose 1-phosphate (R01561, EC 2.4.2.1). Catalysed by purine-nucleoside phosphorylase: ERJ70_10645; purine-nucleoside phosphorylase: deoD; purine-nucleoside/S-methyl-5'-thioadenosine phosphorylase / adenosine deaminase: pgeF.
Xanthine => Xanthosine 5'-phosphate. Xanthosine 5'-phosphate + Diphosphate <=> Xanthine + 5-Phospho-alpha-D-ribose 1-diphosphate (R02142, EC 2.4.2.22, 2.4.2.8). Catalysed by hypoxanthine phosphoribosyltransferase: hpt; xanthine phosphoribosyltransferase: ERJ70_15785.
Xanthosine 5'-phosphate => Xanthosine. Xanthosine 5'-phosphate + H2O <=> Xanthosine + Orthophosphate (R02719, EC 3.1.3.5). Catalysed by 5'-nucleotidase: ERJ70_16640.
Xanthosine <=> Xanthine. Xanthosine + Orthophosphate <=> Xanthine + alpha-D-Ribose 1-phosphate (R02297, EC 2.4.2.1). Catalysed by purine-nucleoside phosphorylase: ERJ70_10645; purine-nucleoside phosphorylase: deoD.
P1,P4-Bis(5'-adenosyl)tetraphosphate => ADP. P1,P4-Bis(5'-adenosyl)tetraphosphate + H2O <=> 2 ADP (R00125, EC 3.6.1.41). Catalysed by bis(5'-nucleosyl)-tetraphosphatase (symmetrical): ERJ70_11670.
GMP => IMP. IMP + Ammonia + NADP+ <=> GMP + NADPH + H+ (R01134, EC 1.7.1.7). Catalysed by GMP reductase: guaC (ERJ70_07095).
Guanine => GMP. GMP + Diphosphate <=> Guanine + 5-Phospho-alpha-D-ribose 1-diphosphate (R01229, EC 2.4.2.22, 2.4.2.8). Catalysed by hypoxanthine phosphoribosyltransferase: hpt; xanthine phosphoribosyltransferase: ERJ70_15785.
dGTP => dGMP. dGTP + H2O <=> dGMP + Diphosphate (R01855, EC 3.6.1.-). Catalysed by XTP/dITP diphosphohydrolase: ERJ70_12255.
dGMP <=> Deoxyguanosine. dGMP + H2O <=> Deoxyguanosine + Orthophosphate (R01968, EC 3.1.3.5). Catalysed by 5'-nucleotidase: ERJ70_16640.
Deoxyguanosine <=> dGMP. ATP + Deoxyguanosine <=> ADP + dGMP (R01967, EC 2.7.1.113). Catalysed by deoxyguanosine kinase: ERJ70_19175.
dGMP <=> dGDP. ATP + dGMP <=> ADP + dGDP (R02090, EC 2.7.4.8). Catalysed by guanylate kinase: ERJ70_08645.
N6-Succino-2-amino-2'-deoxyadenylate => dZMP. N6-Succino-2-amino-2'-deoxyadenylate <=> dZMP + Fumarate (R12851, EC 4.3.2.2). Catalysed by adenylosuccinate lyase: purB.
dZMP => dZDP. dZMP + ATP <=> dZDP + ADP (R12852, EC 2.7.4.8). Catalysed by guanylate kinase: ERJ70_08645.
dZDP => dZTP. dZDP + ATP <=> dZTP + ADP (R12853, EC 2.7.4.6). Catalysed by nucleoside-diphosphate kinase: ERJ70_10300.
Deoxyguanosine <=> Guanine. Deoxyguanosine + Orthophosphate <=> Guanine + 2-Deoxy-D-ribose 1-phosphate (R01969, EC 2.4.2.1). Catalysed by purine-nucleoside phosphorylase: ERJ70_10645; purine-nucleoside phosphorylase: deoD.
GTP => Guanosine 3'-diphosphate 5'-triphosphate. ATP + GTP <=> AMP + Guanosine 3'-diphosphate 5'-triphosphate (R00429, EC 2.7.6.5). Catalysed by GTP diphosphokinase / guanosine-3',5'-bis(diphosphate) 3'-diphosphatase: ERJ70_11870; GTP pyrophosphokinase: ERJ70_04935.
Guanosine 3',5'-bis(diphosphate) <=> GDP. Guanosine 3',5'-bis(diphosphate) + H2O <=> GDP + Diphosphate (R00336, EC 3.1.7.2). Catalysed by GTP diphosphokinase / guanosine-3',5'-bis(diphosphate) 3'-diphosphatase: ERJ70_11870.
ITP => IDP. ITP + H2O <=> IDP + Orthophosphate (R00719, EC 3.6.1.73). Catalysed by inosine/xanthosine triphosphatase: ERJ70_12905.
IDP <=> ITP. ATP + IDP <=> ADP + ITP (R00722, EC 2.7.4.6). Catalysed by nucleoside-diphosphate kinase: ERJ70_10300.
ITP => IMP. ITP + H2O <=> IMP + Diphosphate (R00720, EC 3.6.1.66). Catalysed by XTP/dITP diphosphohydrolase: ERJ70_12255.
ADP-ribose => D-Ribose 5-phosphate. ADP-ribose + H2O <=> AMP + D-Ribose 5-phosphate (R01054, EC 3.6.1.13, 3.6.1.-). Catalysed by ADP-ribose diphosphatase: ERJ70_07740, ERJ70_10680.
alpha-D-Ribose 1-phosphate <=> D-Ribose 5-phosphate (R01057, EC 5.4.2.2, 5.4.2.7). Catalysed by phosphoglucomutase: ERJ70_17590; phosphopentomutase: deoB (ERJ70_10650).
XTP => Xanthosine 5'-phosphate. XTP + H2O <=> Xanthosine 5'-phosphate + Diphosphate (R02720, EC 3.6.1.66). Catalysed by XTP/dITP diphosphohydrolase: ERJ70_12255.
dIDP <=> dITP. ATP + dIDP <=> ADP + dITP (R03530, EC 2.7.4.6). Catalysed by nucleoside-diphosphate kinase: ERJ70_10300.
dITP => 2'-Deoxyinosine 5'-phosphate. dITP + H2O <=> 2'-Deoxyinosine 5'-phosphate + Diphosphate (R03531, EC 3.6.1.66). Catalysed by XTP/dITP diphosphohydrolase: ERJ70_12255.
2',3'-Cyclic AMP => 3'-AMP. 2',3'-Cyclic AMP + H2O <=> 3'-AMP (R03537, EC 3.1.4.16). Catalysed by 2',3'-cyclic-nucleotide 2'-phosphodiesterase / 3'-nucleotidase: ERJ70_17860; 2',3'-cyclic-nucleotide 2'-phosphodiesterase: ERJ70_09295.
3'-AMP => Adenosine. 3'-AMP + H2O <=> Adenosine + Orthophosphate (R01562, EC 3.1.3.6). Catalysed by 2',3'-cyclic-nucleotide 2'-phosphodiesterase / 3'-nucleotidase: ERJ70_17860.
2',3'-Cyclic GMP => Guanosine 3'-phosphate. 2',3'-Cyclic GMP + H2O <=> Guanosine 3'-phosphate (R05135, EC 3.1.4.16). Catalysed by 2',3'-cyclic-nucleotide 2'-phosphodiesterase / 3'-nucleotidase: ERJ70_17860; 2',3'-cyclic-nucleotide 2'-phosphodiesterase: ERJ70_09295.
Guanosine 3'-phosphate => Guanosine. Guanosine 3'-phosphate + H2O <=> Guanosine + Orthophosphate (R02148, EC 3.1.3.6). Catalysed by 2',3'-cyclic-nucleotide 2'-phosphodiesterase / 3'-nucleotidase: ERJ70_17860.
Sulfate => Adenylyl sulfate. ATP + Sulfate <=> Diphosphate + Adenylyl sulfate (R00529, EC 2.7.7.4). Catalysed by sulfate adenylyltransferase: sat (ERJ70_05465).
Adenylyl sulfate => 3'-Phosphoadenylyl sulfate. ATP + Adenylyl sulfate <=> ADP + 3'-Phosphoadenylyl sulfate (R00509, EC 2.7.1.25). Catalysed by adenylylsulfate kinase: cysC (ERJ70_05460).

This pathway is Purine metabolism - Sediminibacillus dalangtanensis.
KEGG pathway sedd00230
Class: Metabolism > Nucleotide metabolism

## Modules complete in this genome
De novo purine biosynthesis, PRPP + glutamine => IMP (M00048)
Adenine ribonucleotide biosynthesis, IMP => ADP,ATP (M00049)
Guanine ribonucleotide biosynthesis, IMP => GDP,GTP (M00050)
Deoxyribonucleotide biosynthesis, ADP/GDP/CDP/UDP => dATP/dGTP/dCTP/dUTP (M00053)
PRPP biosynthesis, ribose-5P => PRPP (M00005)
